Amino sugar and nucleotide sugar metabolism in Yersinia intermedia
Subsystem of 631.40 (emmamglass/ProbioticsAndWomensHealth), a genome-scale metabolic model of Yersinia intermedia. It holds 23 reactions and 33 genes.
The model file names no subsystems; reactions are grouped by the subsystem or pathway that their identifiers have in BiGG, VMH, KEGG or MetaCyc, so a group may be only a fragment of its pathway.
Gene identifiers with a prefix, such as yin:CH53_4133, appear to be sequence matches in KEGG and can belong to other species.

1. rxn07473 (rxn07473_c), EC 1.1.1.305
   UDPglucuronate + NAD => UDP-L-Ara4O + NADH + CO2  (cytosol)
   Genes: yin:CH53_4133

2. rxn07474 (rxn07474_c), EC 2.6.1.87, 2.6.1.92
   L-Glutamate + UDP-L-Ara4O <=> UDP-L-Ara4N + 2-Oxoglutarate  (cytosol)
   Genes: yin:CH53_4135 or drs:DEHRE_13200

3. rxn07475 (rxn07475_c), EC 2.1.2.13
   UDP-L-Ara4N + 10-Formyltetrahydrofolate <=> UDP-L-Ara4FN + H+ + Tetrahydrofolate  (cytosol)
   Genes: yin:CH53_4133

4. Udp-4-Deoxy-4-Formamido-L-Arabinose:Undecaprenyl-Phosphate 4-Deoxy-4-Formamido-L-Arabinosyltransferase (rxn07476_c), EC 2.4.2.-, 2.7.8.30
   H+ + Undecaprenylphosphate + UDP-L-Ara4FN <=> Undecaprenyl phosphate alpha-L-Ara4FN + UDP  (cytosol)
   Genes: yin:CH53_4134

5. Protein-N(pai)-phosphohistidine:sugar N(pai)-phosphotransferase (rxn15746_c), EC 2.7.1.69
   N-Acetylmuramate + Protein N-pros-phosphohistidine <=> Protein histidine + 2-acetamido-3-O-[(1R)-1-carboxylatoethyl]-2-deoxy-6-O-phosphonato-beta-D-glucopyranose  (cytosol)
   Genes: yin:CH53_527 or yel:LC20_00858

6. Protein-N(pai)-phosphohistidine:sugar N(pai)-phosphotransferase (rxn15535_c), EC 2.7.1.69
   N-Acetyl-beta-D-glucosamine + Protein N-pros-phosphohistidine <=> N-Acetyl-D-glucosamine 6-phosphate + Protein histidine  (cytosol)
   Genes: yin:CH53_3098

7. N-Acetylmuramate 6-Phosphate Hydro-Lyase (N-Acetyl-D-Glucosamine 6-Phosphate Forming) (rxn15745_c), EC 4.2.1.126
   2-acetamido-3-O-[(1R)-1-carboxylatoethyl]-2-deoxy-6-O-phosphonato-beta-D-glucopyranose + H2O <=> D-Lactate + N-Acetyl-D-glucosamine 6-phosphate  (cytosol)
   Genes: yin:CH53_1386 or yin:CH53_673

8. Atp:N-Acetyl-D-Glucosamine 6-Phosphotransferase (rxn15155_c), EC 2.7.1.59
   ATP + N-Acetyl-beta-D-glucosamine <=> ADP + H+ + N-Acetyl-D-glucosamine 6-phosphate  (cytosol)
   Genes: yin:CH53_4411

9. N-Acetyl-D-glucosamine 6-phosphate 2-epimerase (rxn01506_c), EC 5.1.3.9
   N-Acetyl-D-glucosamine 6-phosphate <=> N-Acetylmannosamine 6-phosphate  (cytosol)
   Genes: yin:CH53_2498 or len:LEP3755_23670

10. N-Acetyl-D-glucosamine-6-phosphate amidohydrolase (rxn01484_c), EC 3.5.1.25
   H2O + N-Acetyl-D-glucosamine 6-phosphate <=> Acetate + D-Glucosamine phosphate  (cytosol)
   Genes: yin:CH53_3096 or asv:WG31_00240

11. D-Glucosamine-6-Phosphate Aminohydrolase (Ketol Isomerizing) (rxn15061_c), EC 3.5.99.6
   D-Glucosamine phosphate + H2O <=> 6-O-phosphonato-beta-D-fructofuranose + NH3  (cytosol)
   Genes: yin:CH53_3097

12. Phosphoglucosamine Mutase (rxn32450_c), EC 5.4.2.10
   D-Glucosamine phosphate <=> D-Glucosamine1-phosphate  (cytosol)
   Genes: yin:CH53_1285

13. Glucosamine-1-Phosphate N-Acetyltransferase (rxn30020_c), EC 2.3.1.157
   Acetyl-CoA + D-Glucosamine1-phosphate => CoA + H+ + N-Acetyl-D-glucosamine1-phosphate  (cytosol)
   Genes: yin:CH53_1767

14. Udp-N-Acetylglucosamine Diphosphorylase (rxn30068_c), EC 2.7.7.23
   N-Acetyl-D-glucosamine1-phosphate + UTP <=> PPi + UDP-N-acetylglucosamine  (cytosol)
   Genes: yin:CH53_1767

15. Phosphoenolpyruvate:Udp-N-Acetyl-D-Glucosamine 1-Carboxyvinyl-Transferase (rxn00461_c), EC 2.5.1.7
   UDP-N-acetylglucosamine + Phosphoenolpyruvate => UDP-N-acetylglucosamine enolpyruvate + Phosphate  (cytosol)
   Genes: yin:CH53_2258 or bcv:Bcav_3260 or ari:UM93_11830 or cet:B8281_17390

16. UDP-N-acetylmuramate:NADP+ oxidoreductase (rxn02285_c), EC 1.1.1.158, 1.3.1.98
   NADP + UDP-MurNAc <=> NADPH + H+ + UDP-N-acetylglucosamine enolpyruvate  (cytosol)
   Genes: yin:CH53_2080

17. UDP-N-acetylmuramate:NADP+ oxidoreductase (rxn02284_c), EC 1.1.1.158, 1.3.1.98
   UDP-MurNAc + NAD <=> NADH + H+ + UDP-N-acetylglucosamine enolpyruvate  (cytosol)
   Genes: yin:CH53_2080

18. UDP-N-acetyl-D-glucosamine 2-epimerase (rxn00297_c), EC 5.1.3.14
   UDP-N-acetylglucosamine <=> UDP-N-acetyl-D-mannosamine  (cytosol)
   Genes: yin:CH53_1974

19. UDP-N-acetyl-D-mannosamine:NAD+ 1-oxidoreductase (rxn02377_c), EC 1.1.1.-, 1.1.1.336
   H2O + 2 NAD + UDP-N-acetyl-D-mannosamine <=> UDP-N-acetyl-D-mannosaminouronate + 2 NADH + 3 H+  (cytosol)
   Genes: yin:CH53_1975

20. UDP-N-acetyl-D-glucosamine:NAD+ 6-oxidoreductase (rxn00298_c), EC 1.1.1.136
   H2O + 2 NAD + UDP-N-acetylglucosamine <=> UDP-N-acetyl-D-glucosaminouronate + 2 NADH + 3 H+  (cytosol)
   Genes: mno:Mnod_6764

21. chitobiose N-acetylglucosaminohydrolase (rxn15005_c), EC 3.2.1.52
   Chitobiose + H2O <=> 2 N-Acetyl-beta-D-glucosamine  (cytosol)
   Genes: aaxa:NCTC10138_00181 or yin:CH53_1384 or yin:CH53_4419 or yin:CH53_3102 or abra:BN85314460 or gdj:Gdia_1396 or ecog:FIV45_17100

22. CDP-4-dehydro-3,6-dideoxy-D-glucose:NAD+ 3-oxydoreductase (rxn02432_c), EC 1.17.1.1
   CDP-4-dehydro-3,6-dideoxy-D-glucose + H2O + NAD <=> CDP-4-dehydro-6-deoxy-D-glucose + NADH + H+  (cytosol)
   Genes: dji:CH75_22170

23. CDP-4-dehydro-3,6-dideoxy-D-glucose:NADP+ 3-oxydoreductase (rxn02433_c), EC 1.17.1.1
   H2O + NADP + CDP-4-dehydro-3,6-dideoxy-D-glucose <=> NADPH + H+ + CDP-4-dehydro-6-deoxy-D-glucose  (cytosol)
   Genes: dji:CH75_22170